Urate degradation in Amycolatopsis alba DSM 44262

Class: Purine metabolism. Proteins placed by automatic annotation (unreviewed entries).

Sub-pathway: (S)-allantoin from urate
Step 1 of 3: factor independent urate hydroxylase (EC 1.7.3.3). Genes: pucL (CFP75_12885, A0A229RYR7)
  urate + O2 + H2O = 5-hydroxyisourate + H2O2 [RHEA:21368]
